Pathway: Aminoacyl-tRNA biosynthesis - Kurthia zopfii
KEGG pathway kzo00970
Organism: Kurthia zopfii (Prokaryotes > Bacteria > Bacilli > Kurthia)
Genes are placed on KEGG's reference pathway by orthology. The organism may not use every step.
Class: Genetic Information Processing > Translation

[Reactions]
- L-Tyrosine => L-Tyrosyl-tRNA(Tyr). ATP + L-Tyrosine + tRNA(Tyr) <=> AMP + Diphosphate + L-Tyrosyl-tRNA(Tyr) (R02918, EC 6.1.1.1). Catalysed by tyrosyl-tRNA synthetase: tyrS (NCTC404_02886).
- L-Alanine => L-Alanyl-tRNA. ATP + L-Alanine + tRNA(Ala) <=> AMP + Diphosphate + L-Alanyl-tRNA (R03038, EC 6.1.1.7). Catalysed by alanyl-tRNA synthetase: alaS (NCTC404_02576).
- L-Arginine => L-Arginyl-tRNA(Arg). ATP + L-Arginine + tRNA(Arg) <=> AMP + Diphosphate + L-Arginyl-tRNA(Arg) (R03646, EC 6.1.1.19). Catalysed by arginyl-tRNA synthetase: argS (NCTC404_00503).
- L-Asparagine => L-Asparaginyl-tRNA(Asn). ATP + L-Asparagine + tRNA(Asn) <=> AMP + Diphosphate + L-Asparaginyl-tRNA(Asn) (R03648, EC 6.1.1.22). Catalysed by asparaginyl-tRNA synthetase: asnS (NCTC404_01750).
- L-Asparaginyl-tRNA(Asn) => L-Aspartyl-tRNA(Asn). L-Asparaginyl-tRNA(Asn) + L-Glutamate + Orthophosphate + ADP <=> L-Aspartyl-tRNA(Asn) + L-Glutamine + ATP + H2O (R04212, EC 6.3.5.6). Catalysed by aspartyl-tRNA(Asn)/glutamyl-tRNA(Gln) amidotransferase subunit A: gatA (NCTC404_01276); aspartyl-tRNA(Asn)/glutamyl-tRNA(Gln) amidotransferase subunit B: gatB (NCTC404_01277); aspartyl-tRNA(Asn)/glutamyl-tRNA(Gln) amidotransferase subunit C: gatC (NCTC404_01275).
- L-Cysteine => L-Cysteinyl-tRNA(Cys). ATP + L-Cysteine + tRNA(Cys) <=> AMP + Diphosphate + L-Cysteinyl-tRNA(Cys) (R03650, EC 6.1.1.16). Catalysed by cysteinyl-tRNA synthetase: cysS (NCTC404_00879).
- L-Glutamate => L-Glutamyl-tRNA(Gln). ATP + L-Glutamate + tRNA(Gln) <=> AMP + Diphosphate + L-Glutamyl-tRNA(Gln) (R03651, EC 6.1.1.24). Catalysed by nondiscriminating glutamyl-tRNA synthetase: gltX (NCTC404_00877).
- Glutaminyl-tRNA => L-Glutamyl-tRNA(Gln). Glutaminyl-tRNA + L-Glutamate + Orthophosphate + ADP <=> L-Glutamyl-tRNA(Gln) + L-Glutamine + ATP + H2O (R03905, EC 6.3.5.7). Catalysed by aspartyl-tRNA(Asn)/glutamyl-tRNA(Gln) amidotransferase subunit A: gatA; aspartyl-tRNA(Asn)/glutamyl-tRNA(Gln) amidotransferase subunit B: gatB; aspartyl-tRNA(Asn)/glutamyl-tRNA(Gln) amidotransferase subunit C: gatC.
- Glycine => Glycyl-tRNA(Gly). ATP + Glycine + tRNA(Gly) <=> AMP + Diphosphate + Glycyl-tRNA(Gly) (R03654, EC 6.1.1.14). Catalysed by glycyl-tRNA synthetase: glyQS (NCTC404_02509).
- L-Histidine => L-Histidyl-tRNA(His). ATP + L-Histidine + tRNA(His) <=> AMP + Diphosphate + L-Histidyl-tRNA(His) (R03655, EC 6.1.1.21). Catalysed by histidyl-tRNA synthetase: hisS (NCTC404_02604).
- L-Isoleucine => L-Isoleucyl-tRNA(Ile). ATP + L-Isoleucine + tRNA(Ile) <=> AMP + Diphosphate + L-Isoleucyl-tRNA(Ile) (R03656, EC 6.1.1.5). Catalysed by isoleucyl-tRNA synthetase: ileS (NCTC404_00131).
- L-Leucine => L-Leucyl-tRNA. ATP + L-Leucine + tRNA(Leu) <=> AMP + Diphosphate + L-Leucyl-tRNA (R03657, EC 6.1.1.4). Catalysed by leucyl-tRNA synthetase: leuS (NCTC404_02928).
- L-Lysine => L-Lysyl-tRNA. ATP + L-Lysine + tRNA(Lys) <=> AMP + Diphosphate + L-Lysyl-tRNA (R03658, EC 6.1.1.6). Catalysed by lysyl-tRNA synthetase, class II: lysS (NCTC404_00685).
- L-Methionine => L-Methionyl-tRNA. ATP + L-Methionine + tRNA(Met) <=> AMP + Diphosphate + L-Methionyl-tRNA (R03659, EC 6.1.1.10). Catalysed by methionyl-tRNA synthetase: metG (NCTC404_00726).
- L-Methionyl-tRNA + 10-Formyltetrahydrofolate <=> Tetrahydrofolate + N-Formylmethionyl-tRNA (R03940, EC 2.1.2.9). Catalysed by methionyl-tRNA formyltransferase: fmt (NCTC404_00108).
- L-Phenylalanine => L-Phenylalanyl-tRNA(Phe). ATP + L-Phenylalanine + tRNA(Phe) <=> AMP + Diphosphate + L-Phenylalanyl-tRNA(Phe) (R03660, EC 6.1.1.20). Catalysed by phenylalanyl-tRNA synthetase alpha chain: pheS (NCTC404_02070); phenylalanyl-tRNA synthetase beta chain: pheT_1 (NCTC404_02071).
- L-Proline => L-Prolyl-tRNA(Pro). ATP + L-Proline + tRNA(Pro) <=> AMP + Diphosphate + L-Prolyl-tRNA(Pro) (R03661, EC 6.1.1.15). Catalysed by prolyl-tRNA synthetase: proS (NCTC404_00020).
- L-Serine => L-Seryl-tRNA(Ser). ATP + L-Serine + tRNA(Ser) <=> AMP + Diphosphate + L-Seryl-tRNA(Ser) (R03662, EC 6.1.1.11). Catalysed by seryl-tRNA synthetase: serS (NCTC404_00755).
- L-Threonine => L-Threonyl-tRNA(Thr). ATP + L-Threonine + tRNA(Thr) <=> AMP + Diphosphate + L-Threonyl-tRNA(Thr) (R03663, EC 6.1.1.3). Catalysed by threonyl-tRNA synthetase: thrS (NCTC404_02051).
- L-Tryptophan => L-Tryptophanyl-tRNA(Trp). ATP + L-Tryptophan + tRNA(Trp) <=> AMP + Diphosphate + L-Tryptophanyl-tRNA(Trp) (R03664, EC 6.1.1.2). Catalysed by tryptophanyl-tRNA synthetase: trpS (NCTC404_00288).
- L-Valine => L-Valyl-tRNA(Val). ATP + L-Valine + tRNA(Val) <=> AMP + Diphosphate + L-Valyl-tRNA(Val) (R03665, EC 6.1.1.9). Catalysed by valyl-tRNA synthetase: valS (NCTC404_02661).
- L-Aspartate => L-Aspartyl-tRNA(Asp). tRNA(Asp) + L-Aspartate + ATP <=> L-Aspartyl-tRNA(Asp) + Diphosphate + AMP (R05577, EC 6.1.1.12). Catalysed by aspartyl-tRNA synthetase: aspS (NCTC404_02603).
- L-Glutamate => L-Glutamyl-tRNA(Glu). tRNA(Glu) + L-Glutamate + ATP <=> L-Glutamyl-tRNA(Glu) + Diphosphate + AMP (R05578, EC 6.1.1.24). Catalysed by nondiscriminating glutamyl-tRNA synthetase: gltX.
- L-Serine => L-Seryl-tRNA(Sec). ATP + L-Serine + tRNA(Sec) <=> AMP + Diphosphate + L-Seryl-tRNA(Sec) (R08218, EC 6.1.1.11). Catalysed by seryl-tRNA synthetase: serS.

[Other genes on the map]
- NCTC404_00673: tRNA-Ala [K14218]
- NCTC404_00739: tRNA-Ala [K14218]
- NCTC404_01359: tRNA-Ala [K14218]
- NCTC404_02987: tRNA-Ala [K14218]
- NCTC404_02729: tRNA-Arg [K14219]
- NCTC404_01494: tRNA-Arg [K14219]
- NCTC404_00675: tRNA-Arg [K14219]
- NCTC404_01187: tRNA-Arg [K14219]
- NCTC404_02989: tRNA-Arg [K14219]
- NCTC404_00941: tRNA-Asn [K14220]
- NCTC404_01181: tRNA-Asn [K14220]
- NCTC404_01362: tRNA-Asn [K14220]
- NCTC404_02978: tRNA-Asn [K14220]
- NCTC404_01183: tRNA-Asp [K14221]
- NCTC404_01192: tRNA-Asp [K14221]
- NCTC404_01367: tRNA-Asp [K14221]
- NCTC404_02982: tRNA-Asp [K14221]
- NCTC404_01376: tRNA-Cys [K14222]
- NCTC404_01184: tRNA-Gln [K14223]
- NCTC404_00946: tRNA-Gln [K14223]
- NCTC404_01374: tRNA-Gln [K14223]
- NCTC404_00943: tRNA-Glu [K14224]
- NCTC404_00699: tRNA-Glu [K14224]
- NCTC404_01182: tRNA-Glu [K14224]
- NCTC404_01364: tRNA-Glu [K14224]
- NCTC404_02976: tRNA-Glu [K14224]
- NCTC404_00677: tRNA-Gly [K14225]
- NCTC404_01188: tRNA-Gly [K14225]
- NCTC404_01375: tRNA-Gly [K14225]
- NCTC404_01965: tRNA-Gly [K14225]
- NCTC404_01967: tRNA-Gly [K14225]
- NCTC404_01984: tRNA-Gly [K14225]
- NCTC404_02991: tRNA-Gly [K14225]
- NCTC404_02980: tRNA-Gly [K14225]
- NCTC404_01372: tRNA-His [K14226]
- NCTC404_01373: tRNA-His [K14226]
- NCTC404_00740: tRNA-Ile [K14227]
- NCTC404_01358: tRNA-Ile [K14227]
- NCTC404_02979: tRNA-Ile [K14227]
- NCTC404_00676: tRNA-Leu [K14228]
- NCTC404_00678: tRNA-Leu [K14228]
- NCTC404_02990: tRNA-Leu [K14228]
- NCTC404_02992: tRNA-Leu [K14228]
- NCTC404_01186: tRNA-Leu [K14228]
- NCTC404_01377: tRNA-Leu [K14228]
- NCTC404_00679: tRNA-Lys [K14229]
- NCTC404_00947: tRNA-Lys [K14229]
- NCTC404_01185: tRNA-Lys [K14229]
- NCTC404_02993: tRNA-Lys [K14229]
- NCTC404_01366: tRNA-Met [K14230]
- NCTC404_02983: tRNA-Met [K14230]
- NCTC404_00698: tRNA-Met [K14230]
- NCTC404_02985: tRNA-Met [K14230]
- NCTC404_02986: tRNA-Met [K14230]
- NCTC404_01368: tRNA-Phe [K14231]
- NCTC404_01969: tRNA-Phe [K14231]
- NCTC404_01986: tRNA-Phe [K14231]
- NCTC404_02981: tRNA-Phe [K14231]
- NCTC404_00674: tRNA-Pro [K14232]
- NCTC404_02988: tRNA-Pro [K14232]
- NCTC404_02977: tRNA-Ser [K14233]
- NCTC404_02984: tRNA-Ser [K14233]
- NCTC404_00749: tRNA-Ser [K14233]
- NCTC404_01966: tRNA-Ser [K14233]
- NCTC404_01968: tRNA-Ser [K14233]
- NCTC404_01985: tRNA-Ser [K14233]
- NCTC404_01363: tRNA-Ser [K14233]
- NCTC404_00942: tRNA-Thr [K14234]
- NCTC404_00680: tRNA-Thr [K14234]
- NCTC404_01369: tRNA-Thr [K14234]
- NCTC404_02994: tRNA-Thr [K14234]
- NCTC404_01371: tRNA-Trp [K14235]
- NCTC404_00945: tRNA-Tyr [K14236]
- NCTC404_01370: tRNA-Tyr [K14236]
- NCTC404_00681: tRNA-Val [K14237]
- NCTC404_00944: tRNA-Val [K14237]
- NCTC404_01365: tRNA-Val [K14237]
- NCTC404_02995: tRNA-Val [K14237]
